L-phenylalanine biosynthesis in Micromonospora coriariae

Class: Amino-acid biosynthesis. Proteins placed by automatic annotation (unreviewed entries).

Sub-pathway: phenylpyruvate from prephenate
Step 1 of 1: prephenate dehydratase (EC 4.2.1.51). Genes: pheA (GA0070607_2660, A0A1C4VU97)
  prephenate + H(+) = 3-phenylpyruvate + CO2 + H2O [RHEA:21648]
